Viral life cycle - HIV-1 - Flavobacterium okayamense
KEGG pathway fok03250
Organism: Flavobacterium okayamense (Prokaryotes > Bacteria > Bacteroidota > Flavobacterium)
Derived from the reference map by orthology, which does not show that the pathway is active here.
Only part of this genome's gene assignments is listed here.
Class: Genetic Information Processing > Information processing in viruses

## Genes
- ppiC (KK2020170_16310): peptidyl-prolyl cis-trans isomerase A (cyclophilin A) [K03767; EC 5.2.1.8]
